# Terpenoid backbone biosynthesis - Pseudomonas antarctica
KEGG pathway panr00900
Organism: Pseudomonas antarctica (Prokaryotes > Bacteria > other Gammaproteobacteria > Pseudomonas)
The steps and any description are KEGG's general ones. This genome's genes are matched to them by orthology.
Class: Metabolism > Metabolism of terpenoids and polyketides

Terpenoids, also known as isoprenoids, are a large class of natural products consisting of isoprene (C5) units. There are two biosynthetic pathways, the mevalonate pathway and the non-mevalonate pathway or the MEP/DOXP pathway, for the terpenoid building blocks: isopentenyl diphosphate (IPP) and dimethylallyl diphosphate (DMAPP). The action of prenyltransferases then generates higher-order building blocks: geranyl diphosphate (GPP), farsenyl diphosphate (FPP), and geranylgeranyl diphosphate (GGPP), which are the precursors of monoterpenoids (C10), sesquiterpenoids (C15), and diterpenoids (C20), respectively. Condensation of these building blocks gives rise to the precursors of sterols (C30) and carotenoids (C40). The MEP/DOXP pathway is absent in higher animals and fungi, but in green plants the MEP/DOXP and mevalonate pathways co-exist in separate cellular compartments. The MEP/DOXP pathway, operating in the plastids, is responsible for the formation of essential oil monoterpenes and linalyl acetate, some sesquiterpenes, diterpenes, and carotenoids and phytol. The mevalonate pathway, operating in the cytosol, gives rise to triterpenes, sterols, and most sesquiterpenes.

C5 isoprenoid biosynthesis, non-mevalonate pathway (module M00096, partly present)
(1) D-Glyceraldehyde 3-phosphate + Pyruvate <=> 1-Deoxy-D-xylulose 5-phosphate. Pyruvate + D-Glyceraldehyde 3-phosphate <=> 1-Deoxy-D-xylulose 5-phosphate + CO2 (R05636, EC 2.2.1.7). Catalysed by 1-deoxy-D-xylulose-5-phosphate synthase: A7J50_5186.
(2) 1-Deoxy-D-xylulose 5-phosphate => 2-C-Methyl-D-erythritol 4-phosphate. 2-C-Methyl-D-erythritol 4-phosphate + NADP+ <=> 1-Deoxy-D-xylulose 5-phosphate + NADPH + H+ (R05688, EC 1.1.1.267). Catalysed by 1-deoxy-D-xylulose-5-phosphate reductoisomerase: A7J50_1413.
(3) 2-C-Methyl-D-erythritol 4-phosphate => 4-(Cytidine 5'-diphospho)-2-C-methyl-D-erythritol. 2-C-Methyl-D-erythritol 4-phosphate + CTP <=> 4-(Cytidine 5'-diphospho)-2-C-methyl-D-erythritol + Diphosphate (R05633, EC 2.7.7.60). Catalysed by 2-C-methyl-D-erythritol 4-phosphate cytidylyltransferase: A7J50_1429.
(4) 4-(Cytidine 5'-diphospho)-2-C-methyl-D-erythritol => 2-Phospho-4-(cytidine 5'-diphospho)-2-C-methyl-D-erythritol. 4-(Cytidine 5'-diphospho)-2-C-methyl-D-erythritol + ATP <=> 2-Phospho-4-(cytidine 5'-diphospho)-2-C-methyl-D-erythritol + ADP (R05634, EC 2.7.1.148). Catalysed by 4-diphosphocytidyl-2-C-methyl-D-erythritol kinase: A7J50_0738.
(5) 2-Phospho-4-(cytidine 5'-diphospho)-2-C-methyl-D-erythritol => 2-C-Methyl-D-erythritol 2,4-cyclodiphosphate. 2-Phospho-4-(cytidine 5'-diphospho)-2-C-methyl-D-erythritol <=> 2-C-Methyl-D-erythritol 2,4-cyclodiphosphate + CMP (R05637, EC 4.6.1.12). Catalysed by 2-C-methyl-D-erythritol 2,4-cyclodiphosphate synthase: A7J50_1433.
(6) 2-C-Methyl-D-erythritol 2,4-cyclodiphosphate => 1-Hydroxy-2-methyl-2-butenyl 4-diphosphate. 2-C-Methyl-D-erythritol 2,4-cyclodiphosphate + 2 Reduced ferredoxin <=> 1-Hydroxy-2-methyl-2-butenyl 4-diphosphate + H2O + 2 Oxidized ferredoxin (R08689, EC 1.17.7.1). Catalysed by (E)-4-hydroxy-3-methylbut-2-enyl-diphosphate synthase: A7J50_4825. Alternatively: 1-Hydroxy-2-methyl-2-butenyl 4-diphosphate + H2O + Oxidized flavodoxin <=> 2-C-Methyl-D-erythritol 2,4-cyclodiphosphate + Reduced flavodoxin (R10859, EC 1.17.7.3). Catalysed by (E)-4-hydroxy-3-methylbut-2-enyl-diphosphate synthase: A7J50_4825.
(7) 1-Hydroxy-2-methyl-2-butenyl 4-diphosphate => Isopentenyl diphosphate. 1-Hydroxy-2-methyl-2-butenyl 4-diphosphate + 2 Reduced ferredoxin + 2 H+ <=> Isopentenyl diphosphate + 2 Oxidized ferredoxin + H2O (R05884, EC 1.17.7.4). Catalysed by 4-hydroxy-3-methylbut-2-en-1-yl diphosphate reductase: A7J50_0776.
(8) Isopentenyl diphosphate <=> Dimethylallyl diphosphate. Reaction R01123. No gene is listed for this step.

C10-C20 isoprenoid biosynthesis, bacteria (module M00364, partly present)
(1) Dimethylallyl diphosphate + Isopentenyl diphosphate => Geranyl diphosphate. Dimethylallyl diphosphate + Isopentenyl diphosphate <=> Diphosphate + Geranyl diphosphate (R01658, EC 2.5.1.1). Catalysed by geranylgeranyl diphosphate synthase, type II: A7J50_5185.
(2) Geranyl diphosphate + Isopentenyl diphosphate => trans,trans-Farnesyl diphosphate. Geranyl diphosphate + Isopentenyl diphosphate <=> Diphosphate + trans,trans-Farnesyl diphosphate (R02003, EC 2.5.1.10). Catalysed by geranylgeranyl diphosphate synthase, type II: A7J50_5185.
(3) trans,trans-Farnesyl diphosphate + Isopentenyl diphosphate => Geranylgeranyl diphosphate. trans,trans-Farnesyl diphosphate + Isopentenyl diphosphate <=> Diphosphate + Geranylgeranyl diphosphate (R02061, EC 2.5.1.29). Catalysed by geranylgeranyl diphosphate synthase, type II: A7J50_5185.

Further reactions
Acetyl-CoA <=> Acetoacetyl-CoA. 2 Acetyl-CoA <=> CoA + Acetoacetyl-CoA (R00238, EC 2.3.1.9). Catalysed by acetyl-CoA C-acetyltransferase: A7J50_0637, A7J50_2153, A7J50_2581, A7J50_2977, A7J50_3331, A7J50_4425.
trans-Anhydromevalonate 5-phosphate => Isopentenyl phosphate. trans-Anhydromevalonate 5-phosphate <=> Isopentenyl phosphate + CO2 (R12895, EC 4.1.1.126). Catalysed by flavin prenyltransferase: A7J50_5153.
1-Hydroxy-2-methyl-2-butenyl 4-diphosphate => Dimethylallyl diphosphate. Dimethylallyl diphosphate + 2 Oxidized ferredoxin + H2O <=> 1-Hydroxy-2-methyl-2-butenyl 4-diphosphate + 2 Reduced ferredoxin + 2 H+ (R08210, EC 1.17.7.4). Catalysed by 4-hydroxy-3-methylbut-2-en-1-yl diphosphate reductase: A7J50_0776.
trans,trans-Farnesyl diphosphate => di-trans,poly-cis-Undecaprenyl diphosphate. trans,trans-Farnesyl diphosphate + 8 Isopentenyl diphosphate <=> di-trans,poly-cis-Undecaprenyl diphosphate + 8 Diphosphate (R06447, EC 2.5.1.31). Catalysed by undecaprenyl diphosphate synthase: A7J50_1411.
trans,trans-Farnesyl diphosphate => all-trans-Octaprenyl diphosphate. trans,trans-Farnesyl diphosphate + 5 Isopentenyl diphosphate <=> all-trans-Octaprenyl diphosphate + 5 Diphosphate (R09248, EC 2.5.1.90). Catalysed by octaprenyl-diphosphate synthase: A7J50_4916.

Compounds on the reference map, across all species
Pyruvate; Acetyl-CoA; D-Glyceraldehyde 3-phosphate; Isopentenyl diphosphate; Dimethylallyl diphosphate; Acetoacetyl-CoA; Geranyl diphosphate; Geranylgeranyl diphosphate; (S)-3-Hydroxy-3-methylglutaryl-CoA; (R)-Mevalonate; trans,trans-Farnesyl diphosphate; (R)-5-Phosphomevalonate; (2E,6E)-Farnesol; (R)-5-Diphosphomevalonate; all-trans-Hexaprenyl diphosphate; cis-1,4-Polyisoprene; 2-trans,6-trans-Farnesal; all-trans-Nonaprenyl diphosphate; all-trans-Octaprenyl diphosphate; all-trans-Heptaprenyl diphosphate; Protein C-terminal S-farnesyl-L-cysteine; di-trans,poly-cis-Undecaprenyl diphosphate; Protein C-terminal S-farnesyl-L-cysteine methyl ester; Phytyl diphosphate; ditrans,polycis-Polyprenyl diphosphate; Polyprenol; 2-C-Methyl-D-erythritol 4-phosphate; 4-(Cytidine 5'-diphospho)-2-C-methyl-D-erythritol; 2-Phospho-4-(cytidine 5'-diphospho)-2-C-methyl-D-erythritol; 1-Deoxy-D-xylulose 5-phosphate; 2-C-Methyl-D-erythritol 2,4-cyclodiphosphate; 1-Hydroxy-2-methyl-2-butenyl 4-diphosphate; Isoprene; 2-cis,6-trans-Farnesyl diphosphate; all-trans-Decaprenyl diphosphate; trans,octacis-Decaprenyl diphosphate; Farnesylcysteine; 2-cis,6-cis-Farnesyl diphosphate; tritrans,heptacis-Undecaprenyl diphosphate; trans,polycis-Polyprenyl diphosphate; S-Farnesyl protein; trans,trans-Farnesyl phosphate; Isopentenyl phosphate; (R)-Mevalonate 3-phosphate; (R)-Mevalonate 3,5-bisphosphate; trans-Anhydromevalonate 5-phosphate

Related pathways
Glycolysis / Gluconeogenesis; Ubiquinone and other terpenoid-quinone biosynthesis; Cysteine and methionine metabolism
